A KEGG organism pathway
Organism: Prauserella marina (Prokaryotes > Bacteria > Actinomycetota > Prauserella)
The steps and any description are KEGG's general ones. This genome's genes are matched to them by orthology.

[Reaction sequence 1]
1) L-Glutamate => 4-Aminobutanoate. L-Glutamate <=> 4-Aminobutanoate + CO2 (R00261, EC 4.1.1.15). Catalysed by glutamate decarboxylase: BAY61_14905.
2) 4-Aminobutanoate <=> Succinate semialdehyde. 4-Aminobutanoate + 2-Oxoglutarate <=> Succinate semialdehyde + L-Glutamate (R01648, EC 2.6.1.19). Catalysed by 4-aminobutyrate aminotransferase: BAY61_09480, BAY61_25740; 4-aminobutyrate aminotransferase / (S)-3-amino-2-methylpropionate transaminase / 5-aminovalerate transaminase: BAY61_04585.
3) Succinate semialdehyde => Succinate. Succinate semialdehyde + NAD+ + H2O <=> Succinate + NADH + H+ (R00713, EC 1.2.1.16). Catalysed by succinate-semialdehyde dehydrogenase / glutarate-semialdehyde dehydrogenase: BAY61_09895, gabD2 (BAY61_10785), gabD (BAY61_14135), BAY61_18845, BAY61_25735. Alternatively: Succinate semialdehyde + NADP+ + H2O <=> Succinate + NADPH + H+ (R00714, EC 1.2.1.16, 1.2.1.79). Catalysed by succinate-semialdehyde dehydrogenase / glutarate-semialdehyde dehydrogenase: BAY61_09895, gabD2, gabD, BAY61_18845, BAY61_25735.

[Further reactions]
* L-Glutamate <=> Ammonia + 2-Oxoglutarate. L-Glutamate + NAD+ + H2O <=> 2-Oxoglutarate + Ammonia + NADH + H+ (R00243, EC 1.4.1.2, 1.4.1.3). Catalysed by glutamate dehydrogenase (NAD(P)+): BAY61_18985; glutamate dehydrogenase: BAY61_08500.
* L-Glutamate <=> Ammonia + 2-Oxoglutarate. L-Glutamate + NADP+ + H2O <=> 2-Oxoglutarate + Ammonia + NADPH + H+ (R00248, EC 1.4.1.13, 1.4.1.3, 1.4.1.4). Catalysed by glutamate dehydrogenase (NAD(P)+): BAY61_18985; glutamate dehydrogenase (NADP+): BAY61_12865; glutamate synthase (NADPH) large chain: BAY61_06155, BAY61_23900; glutamate synthase (NADPH) small chain: gltD (BAY61_06150), gltD (BAY61_23895).
* L-Glutamine + 2-Oxoglutarate => L-Glutamate. 2 L-Glutamate + NADP+ <=> L-Glutamine + 2-Oxoglutarate + NADPH + H+ (R00114, EC 1.4.1.13). Catalysed by glutamate synthase (NADPH) large chain: BAY61_06155, BAY61_23900; glutamate synthase (NADPH) small chain: gltD.
* L-Glutamate => L-Glutamine. ATP + L-Glutamate + Ammonia <=> ADP + Orthophosphate + L-Glutamine (R00253, EC 6.3.1.2). Catalysed by glutamine synthetase: BAY61_04650, BAY61_04685, BAY61_09245, BAY61_11135.
* L-Glutamine => Ammonia + L-Glutamate. L-Glutamine + H2O <=> L-Glutamate + Ammonia (R00256, EC 3.5.1.2, 6.3.5.5). Catalysed by carbamoyl-phosphate synthase large subunit: BAY61_19970; carbamoyl-phosphate synthase small subunit: BAY61_19975; phosphoribosylformylglycinamidine synthase subunit PurQ / glutaminase: BAY61_30585.
* L-Glutamine => Carbamoyl phosphate. 2 ATP + L-Glutamine + HCO3- + H2O <=> 2 ADP + Orthophosphate + L-Glutamate + Carbamoyl phosphate (R00575, EC 6.3.5.5). Catalysed by carbamoyl-phosphate synthase large subunit: BAY61_19970; carbamoyl-phosphate synthase small subunit: BAY61_19975.
* L-Glutamine => D-Glucosamine 6-phosphate. L-Glutamine + D-Fructose 6-phosphate <=> L-Glutamate + D-Glucosamine 6-phosphate (R00768, EC 2.6.1.16). Catalysed by glutamine---fructose-6-phosphate transaminase (isomerizing): BAY61_01270, BAY61_02995, BAY61_28315.
* L-Glutamine => 5-Phosphoribosylamine. 5-Phosphoribosylamine + Diphosphate + L-Glutamate <=> L-Glutamine + 5-Phospho-alpha-D-ribose 1-diphosphate + H2O (R01072, EC 2.4.2.14). Catalysed by amidophosphoribosyltransferase: BAY61_30505.
* (S)-1-Pyrroline-5-carboxylate <=> L-Glutamate. (S)-1-Pyrroline-5-carboxylate + NAD+ + 2 H2O <=> L-Glutamate + NADH + H+ (R00707, EC 1.2.1.88). Catalysed by 1-pyrroline-5-carboxylate dehydrogenase: BAY61_26095, BAY61_30070.
* (S)-1-Pyrroline-5-carboxylate <=> L-Glutamate. (S)-1-Pyrroline-5-carboxylate + NADP+ + 2 H2O <=> L-Glutamate + NADPH + H+ (R00708, EC 1.2.1.88). Catalysed by 1-pyrroline-5-carboxylate dehydrogenase: BAY61_26095, BAY61_30070.
* Pyruvate => L-Alanine. L-Alanine + NAD+ + H2O <=> Pyruvate + Ammonia + NADH + H+ (R00396, EC 1.4.1.1). Catalysed by alanine dehydrogenase: BAY61_25960.
* L-Alanine => Pyruvate. L-Alanine + Glyoxylate <=> Pyruvate + Glycine (R00369, EC 2.6.1.44). Catalysed by alanine-glyoxylate transaminase / serine-glyoxylate transaminase / serine-pyruvate transaminase: BAY61_17625.
* L-Aspartate <=> Oxaloacetate. L-Aspartate + 2-Oxoglutarate <=> Oxaloacetate + L-Glutamate (R00355, EC 2.6.1.1). Catalysed by aspartate aminotransferase: BAY61_02595, BAY61_27625.
* L-Aspartate => Oxaloacetate. L-Aspartate + H2O + Oxygen <=> Oxaloacetate + Ammonia + Hydrogen peroxide (R00357, EC 1.4.3.16). Catalysed by L-aspartate oxidase: BAY61_08030.
* L-Aspartate => L-Alanine. L-Aspartate <=> L-Alanine + CO2 (R00397, EC 4.1.1.12). Catalysed by aspartate 4-decarboxylase: BAY61_13710.
* L-Asparagine => L-Aspartate. L-Asparagine + H2O <=> L-Aspartate + Ammonia (R00485, EC 3.5.1.1). Catalysed by L-asparaginase: BAY61_11640.
* L-Aspartate <=> L-Asparagine. ATP + L-Aspartate + L-Glutamine + H2O <=> AMP + Diphosphate + L-Asparagine + L-Glutamate (R00578, EC 6.3.5.4). Catalysed by asparagine synthase (glutamine-hydrolysing): BAY61_02345, BAY61_03330, BAY61_05140, BAY61_07860, BAY61_18540, BAY61_31885.
* L-Aspartate => N6-(1,2-Dicarboxyethyl)-AMP. GTP + IMP + L-Aspartate <=> GDP + Orthophosphate + N6-(1,2-Dicarboxyethyl)-AMP (R01135, EC 6.3.4.4). Catalysed by adenylosuccinate synthase: BAY61_30705.
* N6-(1,2-Dicarboxyethyl)-AMP => Fumarate. N6-(1,2-Dicarboxyethyl)-AMP <=> Fumarate + AMP (R01083, EC 4.3.2.2). Catalysed by adenylosuccinate lyase: BAY61_30620.
* L-Aspartate => N-Carbamoyl-L-aspartate. Carbamoyl phosphate + L-Aspartate <=> Orthophosphate + N-Carbamoyl-L-aspartate (R01397, EC 2.1.3.2). Catalysed by aspartate carbamoyltransferase catalytic subunit: BAY61_19990.
* L-Aspartate => N-(L-Arginino)succinate. ATP + L-Citrulline + L-Aspartate <=> AMP + Diphosphate + N-(L-Arginino)succinate (R01954, EC 6.3.4.5). Catalysed by argininosuccinate synthase: BAY61_21300.
* N-(L-Arginino)succinate => Fumarate. N-(L-Arginino)succinate <=> Fumarate + L-Arginine (R01086, EC 4.3.2.1). Catalysed by argininosuccinate lyase: BAY61_21295.

[Compounds on the reference map, across all species]
Ammonia; Pyruvate; L-Glutamate; 2-Oxoglutarate; Oxaloacetate; L-Alanine; Succinate; L-Aspartate; L-Glutamine; Fumarate; L-Asparagine; Citrate; Carbamoyl phosphate; Succinate semialdehyde; 4-Aminobutanoate; D-Glucosamine 6-phosphate; D-Aspartate; N-Carbamoyl-L-aspartate; 2-Oxoglutaramate; N-Acetyl-L-aspartate; 2-Oxosuccinamate; 5-Phosphoribosylamine; N-(L-Arginino)succinate; N6-(1,2-Dicarboxyethyl)-AMP; (S)-1-Pyrroline-5-carboxylate; N-Acetylaspartylglutamate; beta-Citryl-L-glutamate; N-Acetylaspartylglutamylglutamate

The pathway described above: Alanine, aspartate and glutamate metabolism - Prauserella marina
KEGG pathway pmad00250
Class: Metabolism > Amino acid metabolism

[Modules complete in this genome]
* GABA (gamma-Aminobutyrate) shunt (M00027)

[Related pathways]
* Glycolysis / Gluconeogenesis; Citrate cycle (TCA cycle); Arginine biosynthesis; Purine metabolism; Pyrimidine metabolism; Glycine, serine and threonine metabolism; Monobactam biosynthesis; Lysine biosynthesis; Arginine and proline metabolism; Histidine metabolism; beta-Alanine metabolism; Cyanoamino acid metabolism; D-Amino acid metabolism; Glutathione metabolism; Amino sugar and nucleotide sugar metabolism; Pyruvate metabolism; Glyoxylate and dicarboxylate metabolism; Butanoate metabolism; C5-Branched dibasic acid metabolism; Nicotinate and nicotinamide metabolism; Pantothenate and CoA biosynthesis; Porphyrin metabolism; Nitrogen metabolism
